TCA cycle, glyoxylate bypass in Microterricola viridarii ERGS5 02

Genome GCF_001542775.1 (Actinomycetota); 2 of 2 orthologous groups present.

- AceA, Isocitrate lyase (COG2224; EC 4.1.3.1): AWU67_RS12785 (WP_067229719.1, 449 aa)
- AceB, Malate synthase (COG2225; EC 2.3.3.9): AWU67_RS12780 (WP_067232741.1, 531 aa)
